# Carbon fixation in photosynthetic organisms - Mobiluncus curtisii
KEGG pathway mcu00710
Organism: Mobiluncus curtisii (Prokaryotes > Bacteria > Actinomycetota > Mobiluncus)
Derived from the reference map by orthology, which does not show that the pathway is active here.
Class: Metabolism > Energy metabolism

## Reductive pentose phosphate cycle (Calvin cycle) (module M00165, partly present)
1) CO2 + D-Ribulose 1,5-bisphosphate => 3-Phospho-D-glycerate. Reaction R00024. No gene is listed for this step.
2) 3-Phospho-D-glycerate => 3-Phospho-D-glyceroyl phosphate. ATP + 3-Phospho-D-glycerate <=> ADP + 3-Phospho-D-glyceroyl phosphate (R01512, EC 2.7.2.3). Catalysed by phosphoglycerate kinase: pgk (HMPREF0573_11609).
3) 3-Phospho-D-glyceroyl phosphate => D-Glyceraldehyde 3-phosphate. D-Glyceraldehyde 3-phosphate + Orthophosphate + NAD+ <=> 3-Phospho-D-glyceroyl phosphate + NADH + H+ (R01061, EC 1.2.1.12). Catalysed by glyceraldehyde 3-phosphate dehydrogenase (phosphorylating): gap (HMPREF0573_11608).
4) D-Glyceraldehyde 3-phosphate <=> Glycerone phosphate (R01015, EC 5.3.1.1). Catalysed by triosephosphate isomerase (TIM): tpiA (HMPREF0573_11610).
5) D-Glyceraldehyde 3-phosphate + Glycerone phosphate => D-Fructose 1,6-bisphosphate. D-Fructose 1,6-bisphosphate <=> Glycerone phosphate + D-Glyceraldehyde 3-phosphate (R01068, EC 4.1.2.13). Catalysed by fructose-bisphosphate aldolase, class II: fbaA (HMPREF0573_10534), HMPREF0573_10963.
6) D-Fructose 1,6-bisphosphate => D-Fructose 6-phosphate. Reaction R00762. No gene is listed for this step.
7) D-Fructose 6-phosphate + D-Glyceraldehyde 3-phosphate <=> D-Erythrose 4-phosphate + D-Xylulose 5-phosphate (R01067, EC 2.2.1.1). Catalysed by transketolase: HMPREF0573_10237, HMPREF0573_10238, tkt (HMPREF0573_11615).
8) D-Erythrose 4-phosphate + Glycerone phosphate => Sedoheptulose 1,7-bisphosphate. Sedoheptulose 1,7-bisphosphate <=> Glycerone phosphate + D-Erythrose 4-phosphate (R01829, EC 4.1.2.13). Catalysed by fructose-bisphosphate aldolase, class II: fbaA, HMPREF0573_10963.
9) From the product of step 7: D-Erythrose 4-phosphate + D-Fructose 6-phosphate => Sedoheptulose 7-phosphate + D-Glyceraldehyde 3-phosphate. Reaction R08575. No gene is listed for this step.
10) From the product of step 8: Sedoheptulose 1,7-bisphosphate => Sedoheptulose 7-phosphate. Reaction R01845. No gene is listed for this step.
11) Sedoheptulose 7-phosphate + D-Glyceraldehyde 3-phosphate <=> D-Ribose 5-phosphate + D-Xylulose 5-phosphate (R01641, EC 2.2.1.1). Catalysed by transketolase: HMPREF0573_10237, HMPREF0573_10238, tkt.
12) D-Ribose 5-phosphate <=> D-Ribulose 5-phosphate (R01056, EC 5.3.1.6). Catalysed by ribose 5-phosphate isomerase B: HMPREF0573_11182.
13) From the product of step 11: D-Xylulose 5-phosphate => D-Ribulose 5-phosphate. D-Ribulose 5-phosphate <=> D-Xylulose 5-phosphate (R01529, EC 5.1.3.1). Catalysed by ribulose-phosphate 3-epimerase: rpe (HMPREF0573_11702).
14) D-Ribulose 5-phosphate => D-Ribulose 1,5-bisphosphate. Reaction R01523. No gene is listed for this step.

## Further reactions
  Oxaloacetate => (S)-Malate. (S)-Malate + NAD+ <=> Oxaloacetate + NADH + H+ (R00342, EC 1.1.1.37). Catalysed by malate dehydrogenase: HMPREF0573_10269.
  Pyruvate => Phosphoenolpyruvate. ATP + Pyruvate + Orthophosphate <=> AMP + Phosphoenolpyruvate + Diphosphate (R00206, EC 2.7.9.1). Catalysed by pyruvate, orthophosphate dikinase: ppdK (HMPREF0573_10425).

## Compounds on the reference map, across all species
H2O; CO2; Pyruvate; Oxaloacetate; L-Alanine; L-Aspartate; Phosphoenolpyruvate; D-Fructose 6-phosphate; Glycerone phosphate; D-Ribose 5-phosphate; D-Glyceraldehyde 3-phosphate; (S)-Malate; 3-Phospho-D-glycerate; D-Ribulose 5-phosphate; D-Xylulose 5-phosphate; 3-Phospho-D-glyceroyl phosphate; D-Erythrose 4-phosphate; D-Fructose 1,6-bisphosphate; Sedoheptulose 1,7-bisphosphate; D-Ribulose 1,5-bisphosphate; Sedoheptulose 7-phosphate

## Related pathways
  Glycolysis / Gluconeogenesis; Phenylalanine, tyrosine and tryptophan biosynthesis; Glyoxylate and dicarboxylate metabolism; Other carbon fixation pathways
